Organism: Secale cereale
Source: MapMan bin assignment (PLAZA 5.0)

Envelope to bridging (3):
GWHGASIY024186, GWHGASIY029062, GWHGASIY031363

Movement (13):
GWHGASIY001077, GWHGASIY009284, GWHGASIY009285, GWHGASIY013624, GWHGASIY014535, GWHGASIY014756, GWHGASIY020413, GWHGASIY022578, GWHGASIY025169, GWHGASIY026749, GWHGASIY035248, GWHGASIY037176, GWHGASIY043425

Shape determination (8):
GWHGASIY000996, GWHGASIY005752, GWHGASIY011170, GWHGASIY015110, GWHGASIY015113, GWHGASIY016089, GWHGASIY032924, GWHGASIY043724

MapMan bin: Cytoskeleton organisation > nuclear dynamics
Identifier: 20.4
Parent bin: Cytoskeleton organisation
Child terms with annotated genes: Cytoskeleton organisation > nuclear dynamics > nuclear envelope to cytoskeleton bridging (3); Cytoskeleton organisation > nuclear dynamics > nuclear movement (13); Cytoskeleton organisation > nuclear dynamics > nuclear shape determination (8)
